Butanoate metabolism in Corynebacterium afermentans subsp. lipophilum
Subsystem of 144184.3 (emmamglass/ProbioticsAndWomensHealth), a genome-scale metabolic model of Corynebacterium afermentans subsp. lipophilum. It holds 3 reactions and 2 genes.
The model file names no subsystems; reactions are grouped by the subsystem or pathway that their identifiers have in BiGG, VMH, KEGG or MetaCyc, so a group may be only a fragment of its pathway.
The model names genes by KEGG entries, such as cuv:CUREI_02335. These are probably homologs, not this organism's own genes.

reaction | equation | compartment | EC | gene rule | PMID
rxn15383_c: (S)-2-Hydroxy-2-Methyl-3-Oxobutanoate Carboxy-Lyase | (2S)-2-hydroxy-2-methyl-3-oxobutanoate + H+ → (-)-acetoin + CO2 | cytosol | 4.1.1.5 | cuv:CUREI_02335 | -
rxn15373_c: (R)-Acetoin:NAD+ oxidoreductase | NAD + (-)-acetoin ⇌ DTYL + NADH + H+ | cytosol | 1.1.1.303 | cuv:CUREI_08600 | -
rxn02112_c: (R,R)-Butane-2,3-diol:NAD+ oxidoreductase | BDOH + NAD ⇌ ACTN + NADH + H+ | cytosol | 1.1.1.4 | cuv:CUREI_08600 | -

Genes: cuv:CUREI_02335, cuv:CUREI_08600